Organism: Oryza sativa ssp. indica
Source: MapMan bin assignment (PLAZA 5.0)

Genes assigned to this bin (7):
OsR498G0815025000.01, OsR498G0613336700.01, OsR498G0101714900.01, OsR498G0917898000.01, OsR498G0917924100.01, OsR498G0203358000.01, OsR498G0204493100.01

MapMan bin: Chromatin organisation > chromatin structure > DNA bending > architectural protein (HMG-B)
Identifier: 12.1.3.1
Parent bin: Chromatin organisation > chromatin structure > DNA bending
